# Cell wall organisation > sporopollenin > biosynthesis > fatty acyl-CoA reductase (MS2)

Organism: Triticum aestivum
Source: MapMan bin assignment (PLAZA 5.0)

Genes assigned to this bin (5):
- LOC123093284 (fatty acyl-CoA reductase 2, chloroplastic)
- LOC123098551 (fatty acyl-CoA reductase 2, chloroplastic)
- LOC123081000 (fatty acyl-CoA reductase 2, chloroplastic)
- LOC123162272 (fatty acyl-CoA reductase 2, chloroplastic)
- LOC123084801 (fatty acyl-CoA reductase 2, chloroplastic)

Identifier: 21.8.1.4
Parent bin: Cell wall organisation > sporopollenin > biosynthesis
